Organism: Triticum urartu

Inferred computationally, by protein orthology, from the curated rice pathway; names of forms and residue numbers follow that pathway's proteins.

Steps (the source gives no order; links and order are inferred where one step's product is used by another):

Reaction 1: PIN2 [endosome] PIN2 [plasma membrane]
Inputs: PIN2 (EIR1) [endosome]
Outputs: EIR1 [plasma membrane]
Activators (+): VLN2 (LOC125551525) [cytosol]
Leads to: step 2

Reaction 2: Auxin efflux transport (plasma membrane)
Inputs: IAA(-) [cytosol]
Outputs: IAA(-) [periplasmic space]
Catalysed by: EIR1 [plasma membrane]
Where:
  IAA(-) = indole-3-acetate
Follows, from another pathway: Polar auxin transport

Members (2): EIR1, LOC125551525

Pathway: Gravity sensing and statolith sedimentation
Plant Reactome R-TUR-9924494; GO: gravitropism (GO:0009630)

Parent pathway: Root gravitropism; Shoot gravitropism: development, growth, and architecture of shoot in response to gravity